Organism: Trichococcus palustris. Proteins placed by automatic annotation (unreviewed entries).

Sub-pathway: L-seryl-tRNA(Sec) from L-serine and tRNA(Sec)
Step 1 of 1: serine--tRNA ligase (EC 6.1.1.11). Genes: serS (Tpal_2742, A0A143Z1D5)
  tRNA(Ser) + L-serine + ATP = L-seryl-tRNA(Ser) + AMP + diphosphate + H(+) [RHEA:12292]
  tRNA(Sec) + L-serine + ATP = L-seryl-tRNA(Sec) + AMP + diphosphate + H(+) [RHEA:42580]

Pathway: selenocysteinyl-tRNA(Sec) biosynthesis (aminoacyl-trna biosynthesis) in Trichococcus palustris.
